RNA biosynthesis > transcriptional activation (part 1 of 2)
Arabidopsis thaliana, MapMan bin assignment (Mercator4 X4, Ensembl Plants 39)

Identifier: 15.7
Parent bin: RNA biosynthesis
Child terms with annotated genes: RNA biosynthesis > transcriptional activation > C2C2 superfamily (101); RNA biosynthesis > transcriptional activation > MYB superfamily (246); RNA biosynthesis > transcriptional activation > HB (Homeobox) superfamily (106); RNA biosynthesis > transcriptional activation > bZIP superfamily (83); RNA biosynthesis > transcriptional activation > B3 superfamily (127); RNA biosynthesis > transcriptional activation > NIN-like superfamily (15); RNA biosynthesis > transcriptional activation > AP2/ERF superfamily (140); RNA biosynthesis > transcriptional activation > Alfin-like transcription factor (7); RNA biosynthesis > transcriptional activation > CPP1-like transcription factor (8); RNA biosynthesis > transcriptional activation > E2F/DP transcription factor (8); RNA biosynthesis > transcriptional activation > EIL (EIN3-like) transcription factor (6); RNA biosynthesis > transcriptional activation > GRAS transcription factor (32); RNA biosynthesis > transcriptional activation > HSF (heat shock) transcription factor (24); RNA biosynthesis > transcriptional activation > MADS box transcription factor (109); RNA biosynthesis > transcriptional activation > C2H2 zinc finger transcription factor (104); RNA biosynthesis > transcriptional activation > C3H zinc finger transcription factor (54); RNA biosynthesis > transcriptional activation > NAC transcription factor (105); RNA biosynthesis > transcriptional activation > SBP transcription factor (17); RNA biosynthesis > transcriptional activation > TCP transcription factor (24); RNA biosynthesis > transcriptional activation > Trihelix transcription factor (22); RNA biosynthesis > transcriptional activation > TUB transcription factor (10); RNA biosynthesis > transcriptional activation > WRKY transcription factor (71); RNA biosynthesis > transcriptional activation > ARR-B transcription factor (9); RNA biosynthesis > transcriptional activation > AS2/LOB transcription factor (40); RNA biosynthesis > transcriptional activation > ARID transcription factor (6); RNA biosynthesis > transcriptional activation > CAMTA transcription factor (5); RNA biosynthesis > transcriptional activation > ELF3 transcription factor (2); RNA biosynthesis > transcriptional activation > GeBP transcription factor (20); RNA biosynthesis > transcriptional activation > TAZ histone acetylase transcription factor (5); RNA biosynthesis > transcriptional activation > JUMONJI transcription factor (16); RNA biosynthesis > transcriptional activation > PHD finger transcription factor (20); RNA biosynthesis > transcriptional activation > TAZ transcription factor (5); RNA biosynthesis > transcriptional activation > bHLH transcription factor (171); RNA biosynthesis > transcriptional activation > S1Fa transcription factor (3); RNA biosynthesis > transcriptional activation > GRF-GIF transcriptional complex (12); RNA biosynthesis > transcriptional activation > BBR/BPC transcription factor (7); RNA biosynthesis > transcriptional activation > BSD transcription factor (11); RNA biosynthesis > transcriptional activation > VOZ transcription factor (2); RNA biosynthesis > transcriptional activation > OFP transcription factor (18); RNA biosynthesis > transcriptional activation > DBP transcription factor (6); RNA biosynthesis > transcriptional activation > CSD (cold shock) transcription factor (4); RNA biosynthesis > transcriptional activation > BZR transcription factor (6); RNA biosynthesis > transcriptional activation > LFY transcription factor (1); RNA biosynthesis > transcriptional activation > LIM transcription factor (5); RNA biosynthesis > transcriptional activation > HRT transcription factor (3); RNA biosynthesis > transcriptional activation > PLATZ transcription factor (12); RNA biosynthesis > transcriptional activation > ULT transcription factor (2); RNA biosynthesis > transcriptional activation > TIFY transcription factor (15); RNA biosynthesis > transcriptional activation > FAR1 transcription factor (17); RNA biosynthesis > transcriptional activation > SRS transcription factor (10); RNA biosynthesis > transcriptional activation > SAP transcription factor (1); RNA biosynthesis > transcriptional activation > HUA2 transcription factor (4); RNA biosynthesis > transcriptional activation > DPB3 transcription factor (2); RNA biosynthesis > transcriptional activation > NF-Y transcription factor complex (29)

RNA biosynthesis > transcriptional activation > C2C2 superfamily (101):
- bbx23 (B-box zinc finger family protein)
- GATA9 (GATA transcription factor 9)
- BBX21 (salt tolerance homolog2)
- DOF4.7 (DNA binding with one finger 4.7)
- CRC (Plant-specific transcription factor YABBY family protein)
- BBX14 (B-box type zinc finger protein with CCT domain-containing protein)
- CO (B-box type zinc finger protein with CCT domain-containing protein)
- AT1G64620 (Dof-type zinc finger DNA-binding family protein)
- DAG2 (Dof-type zinc finger DNA-binding family protein)
- YAB5 (plant-specific transcription factor YABBY family protein)
- MNP (GATA type zinc finger transcription factor family protein)
- OBP4 (OBF binding protein 4)
- DOF2.4 (DNA binding with one finger 2.4)
- YAB2 (Plant-specific transcription factor YABBY family protein)
- GATA23 (GATA transcription factor 23)
- OBP1 (OBF binding protein 1)
- STO (B-box zinc finger family protein)
- COL5 (CONSTANS-like 5)
- AT1G29160 (Dof-type zinc finger DNA-binding family protein)
- GATA7 (GATA transcription factor 7)
- BME3 (Plant-specific GATA-type zinc finger transcription factor family protein)
- AT3G52440 (Dof-type zinc finger DNA-binding family protein)
- GATA1 (GATA transcription factor 1)
- OBP2 (Dof-type zinc finger DNA-binding family protein)
- ATDOF4.2 (Dof-type zinc finger domain-containing protein)
- BBX10 (B-box type zinc finger protein with CCT domain-containing protein)
- GATA27 (GATA transcription factor 27)
- LZF1 (light-regulated zinc finger protein 1)
- BBX13 (B-box type zinc finger protein with CCT domain-containing protein)
- GATA20 (GATA transcription factor 20)
- DOF2 (DOF zinc finger protein 2)
- AT2G28810 (Dof-type zinc finger DNA-binding family protein)
- GATA19 (GATA transcription factor 19)
- GATA11 (GATA transcription factor 11)
- AT4G00940 (Dof-type zinc finger DNA-binding family protein)
- CDF3 (cycling DOF factor 3)
- COL3 (CONSTANS-like 3)
- AT1G07050 (CCT motif family protein)
- COL4 (zinc finger CONSTANS-like protein)
- AT4G24060 (Dof-type zinc finger DNA-binding family protein)
- GATA2 (GATA transcription factor 2)
- YAB3 (Plant-specific transcription factor YABBY family protein)
- AT5G65590 (Dof-type zinc finger DNA-binding family protein)
- GATA14 (GATA transcription factor 14)
- GATA3 (GATA transcription factor 3)
- BBX9 (B-box type zinc finger protein with CCT domain-containing protein)
- BBX12 (B-box type zinc finger protein with CCT domain-containing protein)
- CDF1
- DOF1 (DOF zinc finger protein 1)
- HCA2 (Dof-type zinc finger DNA-binding family protein)
- DAG1 (Dof-type zinc finger DNA-binding family protein)
- COL9 (CONSTANS-like 9)
- AT1G21340 (Dof-type zinc finger DNA-binding family protein)
- GNC (GATA type zinc finger transcription factor family protein)
- ZML1 (ZIM-like 1)
- BBX27 (B-box zinc finger family protein)
- GATA17 (GATA transcription factor 17)
- AT5G66940 (Dof-type zinc finger DNA-binding family protein)
- DOF4.3 (Dof-type zinc finger domain-containing protein)
- COL1 (CONSTANS-like 1)
- CGA1 (cytokinin-responsive gata factor 1)
- GATA13 (GATA transcription factor 13)
- ZML2 (ZIM-LIKE 2)
- AFO (Plant-specific transcription factor YABBY family protein)
- DOF6 (Dof-type zinc finger DNA-binding family protein)
- DOF4.5 (Dof-type zinc finger domain-containing protein)
- INO (Plant-specific transcription factor YABBY family protein)
- BBX18 (B-box zinc finger family protein)
- ZIM (GATA-type zinc finger protein with TIFY domain-containing protein)
- CIL (CCT motif family protein)
- OBP3 (OBF-binding protein 3)
- CDF2 (cycling DOF factor 2)
- AT2G28510 (Dof-type zinc finger DNA-binding family protein)
- DOF4.4 (Dof-type zinc finger domain-containing protein)
- GATA15 (GATA transcription factor 15)
- TMO6 (TARGET OF MONOPTEROS 6)
- AT1G47655 (Dof-type zinc finger DNA-binding family protein)
- COL2 (CONSTANS-like 2)
- BBX19 (B-box type zinc finger family protein)
- BZS1 (B-box zinc finger family protein)
- BBX17 (B-box type zinc finger protein with CCT domain-containing protein)
- AT1G28310 (Dof-type zinc finger DNA-binding family protein)
- AT1G69570 (Dof-type zinc finger DNA-binding family protein)
- BBX15 (B-box type zinc finger protein with CCT domain-containing protein)
- GATA6 (GATA transcription factor 6)
- BBX8 (B-box type zinc finger protein with CCT domain-containing protein)
- GATA16 (GATA transcription factor 16)
- GATA4 (GATA transcription factor 4)
- BBX16 (B-box type zinc finger protein with CCT domain-containing protein)
- AT1G26790 (Dof-type zinc finger DNA-binding family protein)
- AT4G16141 (GATA type zinc finger transcription factor family protein)
- AT2G47890 (B-box type zinc finger protein with CCT domain-containing protein)
- GATA5 (GATA transcription factor 5)
- GATA10 (GATA transcription factor 10)
- GATA29 (GATA transcription factor 29)
- STH (salt tolerance homologue)
- AT5G02460 (Dof-type zinc finger DNA-binding family protein)
- CIA2 (chloroplast import apparatus 2)
- GATA12 (GATA transcription factor 12)
- AT2G34140 (Dof-type zinc finger DNA-binding family protein)
- GATA26 (GATA transcription factor 26)

RNA biosynthesis > transcriptional activation > MYB superfamily (246):
ADA2A, ADA2B, ALY1, ALY2, ALY3, APL, APRR2, AS1, ASG4, AT1G09710, AT1G14600, AT1G17520, AT1G18960, AT1G19000, AT1G25550, AT1G49010, AT1G49560, AT1G58220, AT1G68670, AT1G69580, AT1G70000, AT1G72740, AT1G74840, AT2G01060, AT2G02060,
AT2G03500, AT2G06020, AT2G20400, AT2G38090, AT2G38300, AT2G40260, AT2G42150, AT2G42660, AT2G44430, AT3G04450, AT3G10113, AT3G10580, AT3G10585, AT3G10590, AT3G10595, AT3G11280, AT3G12730, AT3G13040, AT3G16350, AT3G24120, AT3G25790, AT3G57980, AT3G60110, AT4G01280, AT4G04605,
AT4G09450, AT4G37180, AT4G39160, AT4G39380, AT5G01200, AT5G04760, AT5G05790, AT5G06800, AT5G08520, AT5G23650, AT5G41020, AT5G45580, AT5G47290, AT5G47390, AT5G52660, AT5G56840, AT5G58340, AT5G58900, AT5G61620, AtMYB103, ATS, BRD4, CCA1, CPL3, DUO1,
EPR1, ETC1, ETC2, FLP, GLK2, GPRI1, HOS10, HRS1, KAN, KAN2, KAN3, LAF1, LCL1, LHY, maMYB, MEE3, MYB0, MYB1, MYB10, MYB100, MYB101, MYB102, MYB104, MYB105, MYB106,
MYB107, MYB108, MYB109, MYB11, MYB110, MYB111, MYB112, MYB113, MYB114, MYB115, MYB116, MYB117, MYB118, MYB119, MYB12, MYB120, MYB121, MYB122, MYB13, MYB14, MYB15, MYB16, MYB17, MYB19, MYB2,
MYB20, MYB21, MYB22, MYB23, MYB24, MYB25, MYB26, MYB27, MYB28, MYB29, MYB3, MYB30, MYB305, MYB31, MYB32, MYB33, MYB34, MYB37, MYB39, MYB3R-3, MYB3R-4, MYB3R-5, MYB3R2, MYB4, MYB40,
MYB41, MYB42, MYB43, MYB45, MYB46, MYB47, MYB48, MYB49, MYB4R1, MYB5, MYB50, MYB51, MYB52, MYB53, MYB54, MYB55, MYB56, MYB57, MYB58, MYB59, MYB6, MYB60, MYB61, MYB62, MYB63,
MYB64, MYB65, MYB66, MYB67, MYB68, MYB69, MYB7, MYB70, MYB72, MYB73, MYB74, MYB76, MYB77, MYB78, MYB79, MYB80, MYB81, MYB82, MYB83, MYB84, MYB85, MYB86, MYB87, MYB88, MYB89,
MYB9, MYB90, MYB92, MYB94, MYB95, MYB96, MYB97, MYB98, MYB99, MYBL2, MYBR1, MYR1, MYR2, PAP1, PC-MYB1, PHL1, PHR1, RAX2, RL3, RL4, RL5, RL6, RVE1, RVE2, RVE8,
TBP1, TCL1, TCL2, TDF1, TKI1, TRB1, TRB2, TRB3, TRFL1, TRFL2, TRFL3, TRFL4, TRFL5, TRFL6, TRFL7, TRFL8, TRFL9, TRP1, TRY, TT2, UNE16

RNA biosynthesis > transcriptional activation > HB (Homeobox) superfamily (106):
SHH1, KNAT5, BEL10, BLH2, MIF2, GL2, AT5G46010, ATML1, BLH7, HDG1, HDG7, HAT3, BLH8, WOX10, HB52, WOX8, BLH4, HDG8, WOX1, HB31, PRHA, WOX12, WOX5, HB26, KNAT1,
HB18, HB23, HB21, AT5G07260, BLH11, HB33, HB-2, WOX4, KNAT6, HB32, HB-3, AT4G03090, ZFHD1, HB5, WOX11, HDG3, HAT1, WOX13, HB-8, HB27, PRS, SHH2, WUS, HB28, PFS2,
HDG2, HB4, HAT14, HDG11, HB53, OCP3, HB34, KNAT4, MIF1, WOX14, ANL2, HB-12, HB40, HB51, PHB, HDG4, HB-7, AT4G03250, KNAT3, HAT3.1, BLH6, HDG9, ATH1, LD, HB25,
HAT9, HB16, AtHB23, KNAT2, HB-1, PDF2, ATHB-15, STM, BLH3, HDG12, ATHB13, HB20, WOX7, RPL, BLH1, HAT2, FWA, HB22, ATHB54, HB6, HB30, AT4G26920, HDG10, HAT22, HB17,
PHV, WOX2, HB24, BEL1, BLH5, RLT2

RNA biosynthesis > transcriptional activation > bZIP superfamily (83):
AT4G18650, AT1G06070, AT2G31370, FD, bZIP7, BZO2H3, AT2G13150, TGA10, ABI5, BZIP53, ZW2, BZO2H1, AT4G18680, BZIP49, AT5G04840, bZIP75, TGA7, bZIP43, EEL, bZIP19, TGA4, bZIP68, AT3G14880, ABF2, HY5,
GBF6, HYH, GBF3, ABF4, TGA3, AT4G06598, AT2G12900, BZIP17, BZIP27, GBF2, bZIP5, bZIP2, GBF4, AT4G18690, BZIP9, TGA6, BZIP28, bZIP4, AT5G42910, BZIP61, DOG1, AT4G18660, PAN, bZIP, bZIP3,
BZIP60, BZIP34, bZIP23, VIP1, TGA9, AT5G07160, OBF5, BOP1, AT1G19490, bZIP52, ABF3, AT2G21230, bZIP1, AHBP-1B, UNE4, bZIP44, bZIP6, AT4G38900, RAS1, DPBF2, BZIP24, GBF1, bZIP48, bZIP70, AT2G21235,
AT5G44080, AT1G58110, BZIP25, bZIP58, TGA1, AT2G40620, ABF1, AREB3

RNA biosynthesis > transcriptional activation > B3 superfamily (127):
- VRN1 (AP2/B3-like transcriptional factor family protein)
- AT3G46770 (AP2/B3-like transcriptional factor family protein)
- ABS2 (AP2/B3-like transcriptional factor family protein)
- ARF17 (auxin response factor 17)
- AT5G09780 (Transcriptional factor B3 family protein)
- ARF18 (auxin response factor 18)
- AT1G10455 (B3 DNA-binding domain protein)
- AT3G28853 (B3 DNA-binding domain protein)
- ARF22 (auxin response factor 22)
- AT1G49475 (AP2/B3-like transcriptional factor family protein)
- AT5G38490 (B3 domain protein (DUF313))
- AT5G60142 (AP2/B3-like transcriptional factor family protein)
- LEC2 (AP2/B3-like transcriptional factor family protein)
- ARF4 (auxin response factor 4)
- NGA2 (AP2/B3-like transcriptional factor family protein)
- AT2G31420 (B3 domain protein (DUF313))
- AT4G12617 (B3 domain protein)
- AT2G31720 (B3 domain protein (DUF313))
- HSI2 (B3 domain-containing transcription repressor VAL1)
- AT5G25470 (AP2/B3-like transcriptional factor family protein)
- AT4G05630 (B3 domain protein)
- ARF14 (auxin response factor 14)
- AT5G24050 (plant-specific B3-DNA-binding domain protein (DUF313))
- MEE45 (Transcriptional factor B3 family protein)
- AT4G31615 (Transcriptional factor B3 family protein)
- AT1G78635 (B3 domain protein)
- AT1G08985 (AP2/B3-like transcriptional factor family protein)
- ARF15 (auxin response factor 15)
- NPH4 (Transcriptional factor B3 family protein / auxin-responsive factor AUX/IAA-like protein)
- AT3G53310 (AP2/B3-like transcriptional factor family protein)
- AT1G50680 (AP2/B3 transcription factor family protein)
- AT2G24696 (transcriptional factor B3 family protein)
- AT1G26680 (transcriptional factor B3 family protein)
- ARF9 (auxin response factor 9)
- AT5G38500 (B3 domain protein (DUF313))
- AT1G05920 (B3 domain protein (DUF313))
- AT2G24680 (transcriptional factor B3 family protein)
- AT2G31460 (B3 domain protein, putative (DUF313))
- AT3G11580 (AP2/B3-like transcriptional factor family protein)
- ARF2 (auxin response factor 2)
- VAL3 (VP1/ABI3-like 3)
- AT5G60140 (AP2/B3-like transcriptional factor family protein)
- AT2G24645 (Transcriptional factor B3 family protein)
- REM1 (Transcriptional factor B3 family protein)
- ETT (Transcriptional factor B3 family protein / auxin-responsive factor AUX/IAA-like protein)
- RAV2 (uncharacterized protein)
- AT4G31680 (Transcriptional factor B3 family protein)
- EDF3 (ethylene response DNA binding factor 3)
- AT5G32460 (Transcriptional factor B3 family protein)
- ARF10 (auxin response factor 10)
- AT4G31640 (transcriptional factor B3 family protein)
- AT1G51120 (AP2/B3 transcription factor family protein)
- AT3G06220 (AP2/B3-like transcriptional factor family protein)
- AT2G24690 (Transcriptional factor B3 family protein)
- ARF12 (auxin response factor 12)
- AT2G24670 (B3 domain protein (DUF313))
- AT4G01580 (AP2/B3-like transcriptional factor family protein)
- RTV1 (uncharacterized protein)
- ARF11 (auxin response factor 11)
- AT1G50190 (Cysteine/Histidine-rich C1 domain family protein)
- AT1G05930 (B3 domain protein (DUF313))
- AT1G20600 (AP2/B3-like transcriptional factor family protein)
- AT2G16210 (Transcriptional factor B3 family protein)
- AT5G25475 (AP2/B3-like transcriptional factor family protein)
- AT5G46915 (transcriptional factor B3 family protein)
- AT3G18960 (AP2/B3-like transcriptional factor family protein)
- NGA3 (AP2/B3-like transcriptional factor family protein)
- AT3G49610 (B3 domain protein (DUF313))
- AT1G50220 (B3 domain protein)
- AT2G27410 (B3 domain protein, putative (DUF313))
- RAV1 (uncharacterized protein)
- AT1G43171 (B3 domain protein)
- MP (Transcriptional factor B3 family protein / auxin-responsive factor AUX/IAA-like protein)
- AT4G31690 (transcriptional factor B3 family protein)
- ARF16 (auxin response factor 16)
- ARF6 (auxin response factor 6)
- AT2G21920 (F-box associated ubiquitination effector family protein)
- AT5G26805 (B3 domain protein)
- FUS3 (AP2/B3-like transcriptional factor family protein)
- AT4G03160 (B3 domain protein)
- AT4G02870 (B3 domain protein)
- REM22 (AP2/B3-like transcriptional factor family protein)
- AT2G35310 (Transcriptional factor B3 family protein)
- ARF8 (auxin response factor 8)
- ARF13 (AUXIN RESPONSE FACTOR 13)
- NGA4 (AP2/B3-like transcriptional factor family protein)
- AT2G24650 (B3 domain-containing protein REM13)
- AT4G31630 (Transcriptional factor B3 family protein)
- AT3G24850 (B3 domain protein (DUF313))
- TEM1 (AP2/B3 transcription factor family protein)
- ARF19 (auxin response factor 19)
- AT2G13985 (transcriptional factor B3 family protein)
- AT3G06160 (AP2/B3-like transcriptional factor family protein)
- AT5G54067 (B3 domain protein)
- HSL1
- ARF23 (auxin response factor 23)
- AT2G18810 (B3 domain protein (DUF313))
- NGA1 (AP2/B3-like transcriptional factor family protein)
- AT1G16640 (AP2/B3-like transcriptional factor family protein)
- AT1G78640 (B3 domain protein)
- AT2G24700 (Transcriptional factor B3 family protein)
- AT4G31620 (Transcriptional factor B3 family protein)
- AT2G24681 (AP2/B3-like transcriptional factor family protein)
- ABI3 (AP2/B3-like transcriptional factor family protein)
- AT4G33280 (AP2/B3-like transcriptional factor family protein)
- AT4G31660 (AP2/B3-like transcriptional factor family protein)
- AT4G34400 (AP2/B3-like transcriptional factor family protein)
- VDD (VERDANDI)
- AT4G31650 (Transcriptional factor B3 family protein)
- AT3G19184 (AP2/B3-like transcriptional factor family protein)
- AT1G51970 (B3 domain protein)
- AT5G57720 (AP2/B3-like transcriptional factor family protein)
- ARF1
- AT5G18090 (AP2/B3-like transcriptional factor family protein)
- ARF20 (auxin response factor 20)
- AT5G60130 (AP2/B3-like transcriptional factor family protein)
- AT2G33720 (AP2/B3-like transcriptional factor family protein)
- AT2G32645 (B3 domain protein, putative (DUF313))
- AT5G42700 (AP2/B3-like transcriptional factor family protein)
- DPA4 (AP2/B3-like transcriptional factor family protein)
- AT4G03170 (AP2/B3-like transcriptional factor family protein)
- AT5G58280 (AP2/B3-like transcriptional factor family protein)
- ARF21 (auxin response factor 21)
- AT1G05615 (B3 domain protein (DUF313))
- AT5G66980 (AP2/B3-like transcriptional factor family protein)
- AT1G32030 (plant-specific B3-DNA-binding domain protein (DUF313))
- AT2G32905 (B3 domain protein, putative (DUF313))

RNA biosynthesis > transcriptional activation > NIN-like superfamily (15):
AT1G20640, AT1G64530, AT1G76350, AT2G17150, AT2G43500, AT3G59580, AT4G35270, AT4G38340, AT5G16100, NLP7, RKD1, RKD2, RKD3, RKD4, RKD5

RNA biosynthesis > transcriptional activation > AP2/ERF superfamily (140):
ABI4, ABR1, ADAP, AIL5, AIL6, AIL7, ANT, AP2, AT1G01250, AT1G12630, AT1G12890, AT1G19210, AT1G22190, AT1G22810, AT1G28160, AT1G33760, AT1G36060, AT1G50680, AT1G51120, AT1G64380, AT1G71450, AT1G71520, AT1G72570, AT1G75490, AT1G77200,
AT2G20350, AT2G22200, AT2G33710, AT2G40350, AT2G41710, AT2G44940, AT3G16280, AT3G57600, AT3G60490, AT4G13040, AT4G13620, AT4G16750, AT4G28140, AT4G32800, AT4G39780, AT5G07310, AT5G07580, AT5G18450, AT5G21960, AT5G43410, AT5G51190, AT5G52020, AT5G61590, AT5G61890, AT5G65130,
AT5G67000, AT5G67010, BBM, CBF1, CBF2, CBF4, CEJ1, CRF1, CRF10, CRF11, CRF12, CRF2, CRF3, CRF4, CRF5, CRF6, CRF7, CRF8, CRF9, DDF1, ddf2, DEAR2, DEAR3, DREB19, DREB1A,
DREB2A, DREB2B, DREB2C, DRNL, EBP, EDF3, ERF-1, ERF1, ERF10, ERF104, ERF11, ERF110, ERF12, ERF13, ERF14, ERF15, ERF2, ERF3, ERF38, ERF4, ERF5, ERF53, ERF6, ERF7, ERF71,
ERF73, ERF8, ERF9, ESE1, ESE2, ESE3, ESR1, HRD, LEP, ORA47, ORA59, PLT1, PLT2, PUCHI, RAP2.1, RAP2.10, RAP2.11, RAP2.12, RAP2.2, RAP2.4, RAP2.6, Rap2.6L, RAP2.7, RAP2.9, RAV1,
RAV2, RRTF1, SHN1, SHN2, SHN3, SMZ, SNZ, TDR1, TEM1, TINY2, tny, TOE2, TOE3, WRI1, WRI4

RNA biosynthesis > transcriptional activation > Alfin-like transcription factor (7):
- AL5 (alfin-like 5)
- AL7 (alfin-like 7)
- AL4 (alfin-like 4)
- AL6 (alfin-like 6)
- AL3 (alfin-like 3)
- AL2 (alfin-like 2)
- AL1 (alfin-like 1)

RNA biosynthesis > transcriptional activation > CPP1-like transcription factor (8):
AT2G20110 AT3G04850 AT3G16160 AT4G29000 AT5G25790 SOL1 TCX2 TSO1

RNA biosynthesis > transcriptional activation > E2F/DP transcription factor (8):
ATE2F2, DEL1, DEL2, DEL3, DPA, DPB, E2F1, E2F3

RNA biosynthesis > transcriptional activation > EIL (EIN3-like) transcription factor (6):
- AT5G10120 (Ethylene insensitive 3 family protein)
- AT5G65100 (Ethylene insensitive 3 family protein)
- EIL1 (ETHYLENE-INSENSITIVE3-like 1)
- EIL2 (ETHYLENE-INSENSITIVE3-like 2)
- EIL3 (ETHYLENE-INSENSITIVE3-like 3)
- EIN3 (Ethylene insensitive 3 family protein)

RNA biosynthesis > transcriptional activation > GRAS transcription factor (32):
AT1G07520, AT1G63100, AT2G29060, AT2G29065, AT2G37650, AT3G13840, AT3G46600, AT3G49950, AT3G50650, AT4G08250, AT5G41920, AT5G59450, AT5G66770, AT5G67411, HAM1, HAM2, HAM3, HAM4, LAS, PAT1, RGA1, RGL1, RGL2, RGL3, SCL1,
SCL13, SCL14, SCL21, SCL3, SCL5, SCL8, SHR

RNA biosynthesis > transcriptional activation > HSF (heat shock) transcription factor (24):
AT-HSFA5, AT-HSFA7B, AT-HSFB2B, AT1G77570, AT4G18870, AT4G19630, HSF A4A, HSF1, HSF3, HSF4, HSFA1D, HSFA1E, HSFA2, HSFA3, HSFA6A, HSFA6B, HSFA7A, HSFA8, HSFA9, HSFB2A, HSFB3, HSFB4, HSFC1, RHA1

RNA biosynthesis > transcriptional activation > MADS box transcription factor (109):
AGL92 AGL67 AT5G26630 AGL8 AGL61 AGL75 FLC AGL103 AGL46 AGL80 AGL104 AGL39 AGL102 AGL50 AGL16 AT5G27944 AT3G05860 AGL76 SEP2 AT1G33070 AGL59 AGL44 AGL58 AGL101 AT5G55690
AGL12 AGL33 AGL14 AGL71 AGL52 AT1G72350 AGL43 AGL62 AGL90 AGL30 AG AGL21 AGL6 AGL53 MAF5 PI STK AGL38 AGL89 AGL29 PHE1 AGL94 AGL91 AGL18 AT1G48150
AGL17 AGL87 SEP3 AT4G37435 AGL42 SEP4 AGL23 SHP1 GOA AGL78 AGL65 SEP1 AGL54 SHP2 MAF1 AGL99 AT5G26865 AGL93 AT5G49420 AT4G36590 AGL83 AT5G27810 MAF4 AGL77 AGL79
AGL15 AGL57 AGL98 AGL34 MAF3 AGL56 AP1 AGL55 AGL105 AGL20 AT1G17310 SVP AGL36 AT5G38620 AGL13 AGL49 TT16 AGL31 AGL97 AGL64 AGL96 AGL48 AGL51 AGL82 AGL24
AGL19 AGL86 AGL85 AGL28 AGL66 CAL AGL81 AGL72 AP3

RNA biosynthesis > transcriptional activation > C2H2 zinc finger transcription factor (104):
AT1G02030, AT1G02040, AT1G11490, AT1G14580, AT1G26590, AT1G26610, AT1G49900, AT1G62520, AT1G68360, AT1G75710, AT2G28200, AT2G28710, AT2G29660, AT2G41835, AT2G45120, AT2G47090, AT3G10470, AT3G45260, AT3G46070, AT3G46080, AT3G49930, AT3G53600, AT3G57480, AT3G60580, AT3G62240,
AT4G12240, AT4G12450, AT4G16810, AT4G17810, AT4G22560, AT4G25610, AT4G27240, AT5G01860, AT5G03510, AT5G04390, AT5G05120, AT5G10970, AT5G15480, AT5G16470, AT5G22890, AT5G27880, AT5G40710, AT5G43540, AT5G52010, AT5G54630, AT5G56200, AT5G60470, AT5G61470, AT5G63280, DAZ1,
DAZ2, DOT5, EMF2, FIS2, GIS, GIS2, IDD1, IDD11, IDD12, IDD14, IDD16, IDD2, IDD4, IDD5, IDD7, JKD, KNU, LATE, MGP, NTT, NUC, PMZ, RBE, RHL41, SE,
SGR5, STOP1, STZ, SUF4, SUP, TAC1, TFIIIA, URO, VRN2, WIP3, WIP4, WIP5, YY1, ZAT11, ZAT6, ZAT7, ZF1, ZF2, ZF3, ZFP1, ZFP10, ZFP11, ZFP2, ZFP3, ZFP4,
ZFP5, ZFP6, ZFP7, ZFP8

RNA biosynthesis > transcriptional activation > C3H zinc finger transcription factor (54):
AT5G40880 MAC5B AT5G06770 ZFN2 OZF1 AT5G26749 AT1G68200 ZFWD1 AT3G06410 AT5G44260 AT5G49200 AT5G12440 AT2G05160 AT2G35430 AT5G51980 AT2G24830 FES1 AT3G51180 AT5G58620 AT5G66270 AT3G51950 SOM PEI1 CZF1 AT3G12130
AT3G52980 AT3G19360 AT5G56900 MAC5C AT1G04990 AT1G29570 AT3G48440 AT5G12850 AT3G63450 AT3G21100 AT1G48195 ZFN3 AT3G21810 EMB1789 AT5G18550 AT2G28450 AT3G18640 AT1G32360 AT1G51520 OZF2 AT2G02160 ZFN1 ATCTH AT5G63260 AT1G19860
OXS2 AT2G47850 AT1G66810 SZF1

RNA biosynthesis > transcriptional activation > NAC transcription factor (105):
- TIP (TCV-interacting protein)
- AT1G60380 (NAC (No Apical Meristem) domain transcriptional regulator superfamily protein)
- NAC001 (NAC domain containing protein 1)
- NAC084 (NAC domain containing protein 84)
